Organism: Cajanus cajan. Proteins placed by automatic annotation (unreviewed entries).

Sub-pathway: pyridoxal 5'-phosphate from pyridoxamine 5'-phosphate
Step 1 of 1: NAD(P)H-hydrate epimerase (EC 5.1.99.6). Genes: KK1_009260 (A0A151TSK2)
  (6R)-NADHX = (6S)-NADHX [RHEA:32215]
  (6R)-NADPHX = (6S)-NADPHX [RHEA:32227]

Not placed at a step:
Other members. Genes: KK1_000840 (A0A151SIQ5)

Pathway: pyridoxal 5'-phosphate salvage (cofactor metabolism) in Cajanus cajan.
